FMN biosynthesis in Halococcus thailandensis JCM 13552

Class: Cofactor biosynthesis. Proteins placed by automatic annotation (unreviewed entries).

Sub-pathway: FMN from riboflavin (CTP route)
Step 1 of 1: CTP-dependent riboflavin kinase (EC 2.7.1.161). Genes: ribK (C451_11813, M0N370)
  riboflavin + CTP = CDP + FMN + H(+) [RHEA:25021]
